Exchange and demand reactions in Ileibacterium valens NYU BL A3
Subsystem of EMBL GEMs Ileibacterium valens NYU BL A3, a genome-scale metabolic model of Ileibacterium valens NYU BL A3. It holds 99 reactions.

Boundary reactions, extracellular space, both ways: D-Glucose; H2O; 1,4-alpha-D-glucan; H+; 2 Hydroxymethyl phenol; 2-Phosphoglycolate; L-Leucine; L-Alanine; Chloride; Dextrin; Starch; Acetaldehyde; Choline; N-Acetylneuraminate; Phosphate; Riboflavin; Ammonium; L-Asparagine; L-Cysteine; L-Glutamine; L-Serine; L-Threonine; L-Arginine; Cys-Gly; Maltose; Maltotriose; Starch n=1200 repeat units (300 repeat units amylose, 900 repeat units amylopectin, corresponds to potatoe starch); Amylose (n=300 repeat units, alpha-1,4-glc); D Arabinose; Fe3+; Arbutin; L-Aspartate; Potassium; L-Proline; Beta-Alanine; Cellobiose; Methanol; Alpha Methyl D glucoside; Beta Methylglucoside; Butyrate (n-C4:0); Benzoate; Calcium; Citrate; Magnesium; Mn2+; Co2+; Zinc; Succinate; CO2; Coenzyme A; Cu2+; O2; L-Glutamate; Dodecanoate (n-C12:0); D-Lactate; Ethanesulfonate; Fe2+; Folate; D-Fructose; Fumarate; Galactitol; Beta-1,3/1,4-glucan (Barley, n=6, Glc beta1->3,4 Glc); Beta-1,3/1,4-glucan (Barley, n=4, Glc beta1->3,4 Glc); D-Glyceraldehyde; Glycine betaine; Glycogen (n=1500 repeat units) (glc alpha 1,4/6 glc); Glycerol; Guanine; Hydrogen sulfide; L-Histidine; 4-Hydroxyphenylacetate; Hydroquinone; Hypoxanthine; L-Isoleucine; Myo-Inositol; Lactose; Laminaribiose; Melibiose; L-Methionine; Myo-Inositol hexakisphosphate; Undecaprenyl diphosphate; Nicotinate; Undecaprenyl diphosphate galactose-rhamnose-mannose-abequose-acetyl; (R)-Pantothenate; Pullulan (n=1200 repeat units, alpha-1,4 and alph-1,6 bounds); Pyridoxine; L-Valine; Raffinose; Urea; Salicin; D-Sorbitol; Sulfur; Undecaprenyl phosphate; Uracil; Xanthine.

Boundary reactions, cytosol, leaves the system: P-Cresol; 5'-deoxyribose; 4-hydroxy-5-methyl-3(2H)-furanone; Siroheme.